L-rhamnose metabolism in Caballeronia arvi

Class: Carbohydrate metabolism. Proteins placed by automatic annotation (unreviewed entries).

Member: L-rhamnose mutarotase (EC 5.1.3.32). Genes: rhaM (AWB74_00155, A0A158EUR0)
  alpha-L-rhamnose = beta-L-rhamnose [RHEA:25584]
